MapMan bin: Photosynthesis > photophosphorylation > photosystem II > assembly > assembly factor (TerC)
Species: Dioscorea dumetorum
Database: MapMan bin assignment (PLAZA 5.0)
Identifier: 1.1.1.3.17
Parent bin: Photosynthesis > photophosphorylation > photosystem II > assembly

Genes assigned to this bin (1):
- DDU059G0348
